Type IV secretion system in Halopseudomonas nanhaiensis SCS 2-3

Genome GCF_020025155.1 (Gammaproteobacteria); 1 of 18 orthologous groups present.

- TrbL, Type IV secretion/DNA transfer system protein TrbL, VirB6//TrbL family (COG3846): KEM63_RS01830 (WP_223654441.1, 490 aa)
Not found in this genome: VirB1 (COG6031), VirB2 (COG3838), VirB3 (COG3702), VirB4 (COG3451), VirB5 (COG6032), VirB6 (COG3704), VirB7 (COG6033), VirB8 (COG3736), VirB9 (COG3504), VirB10 (COG2948), VirB11 (COG0630), VirD2 (COG3843), VirD4 (COG3505), VirJ (COG3946), TraF (COG4959), TrbD (COG5268), TrbF (COG3701)
